A KEGG organism pathway
Organism: Geobacillus kaustophilus (Prokaryotes > Bacteria > Bacilli > Geobacillus)
The steps and any description are KEGG's general ones. This genome's genes are matched to them by orthology.

## Reactions
Cyclohexane-1-carboxylate => trans-4-Hydroxycyclohexanecarboxylate. Cyclohexane-1-carboxylate + 2 Reduced ferredoxin + Oxygen + 2 H+ <=> trans-4-Hydroxycyclohexanecarboxylate + 2 Oxidized ferredoxin + H2O (R13327, EC 1.14.15.40). Catalysed by ferredoxin, 2Fe-2S: GK0914.
2-Hydroxymuconate <=> gamma-Oxalocrotonate (R03966, EC 5.3.2.6). Catalysed by 4-oxalocrotonate tautomerase: GK3409.
3-Oxoadipyl-CoA => Succinyl-CoA + Acetyl-CoA. Succinyl-CoA + Acetyl-CoA <=> CoA + 3-Oxoadipyl-CoA (R00829, EC 2.3.1.16). Catalysed by acetyl-CoA acyltransferase: GK1320, GK2777, GK3007.
3-Hydroxypimeloyl-CoA => 3-Oxopimeloyl-CoA. 3-Hydroxypimeloyl-CoA + NAD+ <=> 3-Oxopimeloyl-CoA + NADH + H+ (R05305, EC 1.1.1.35). Catalysed by 3-hydroxyacyl-CoA dehydrogenase: GK3008.
3-Oxopimeloyl-CoA => Glutaryl-CoA. 3-Oxopimeloyl-CoA + CoA <=> Glutaryl-CoA + Acetyl-CoA (R05586, EC 2.3.1.16). Catalysed by acetyl-CoA acyltransferase: GK1320, GK2777, GK3007.
Crotonoyl-CoA => (S)-3-Hydroxybutanoyl-CoA. (S)-3-Hydroxybutanoyl-CoA <=> Crotonoyl-CoA + H2O (R03026, EC 4.2.1.17). Catalysed by enoyl-CoA hydratase: GK2039; enoyl-CoA hydratase: GK2688.
(S)-3-Hydroxybutanoyl-CoA => Acetoacetyl-CoA. (S)-3-Hydroxybutanoyl-CoA + NADP+ <=> Acetoacetyl-CoA + NADPH + H+ (R01976, EC 1.1.1.157). Catalysed by 3-hydroxybutyryl-CoA dehydrogenase: GK1319, GK2036, GK3395.
Acetoacetyl-CoA => Acetyl-CoA. 2 Acetyl-CoA <=> CoA + Acetoacetyl-CoA (R00238, EC 2.3.1.16, 2.3.1.9). Catalysed by acetyl-CoA C-acetyltransferase: GK1658, GK3397; acetyl-CoA acyltransferase: GK1320, GK2777, GK3007.
Glutaryl-CoA => Glutaconyl-1-CoA. Glutaryl-CoA + Acceptor <=> Glutaconyl-1-CoA + Reduced acceptor (R05579, EC 1.3.99.32). Catalysed by glutaryl-CoA dehydrogenase (non-decarboxylating): GK0445.

Name of this pathway: Benzoate degradation - Geobacillus kaustophilus
KEGG pathway gka00362
Class: Metabolism > Xenobiotics biodegradation and metabolism
